MapMan bin: RNA biosynthesis > RNA polymerase I-dependent transcription > CCG-interacting transcriptional regulator (CBP)
Species: Secale cereale
Database: MapMan bin assignment (PLAZA 5.0)
Identifier: 15.2.4
Parent bin: RNA biosynthesis > RNA polymerase I-dependent transcription

Genes assigned to this bin (2):
- GWHGASIY028441
- GWHGASIY028449
